Organism: Cycloclasticus zancles 78-ME, genome GCF_000442595.1 (Gammaproteobacteria); 8 of 12 orthologous groups of one pathway present.

- AtpA, FoF1-type ATP synthase, alpha subunit (COG0056; EC 7.1.2.2): CYCME_RS12295 (WP_015007008.1, 513 aa)
  ATP + H2O + 4 H(+)(in) = ADP + phosphate + 5 H(+)(out)
- AtpD, FoF1-type ATP synthase, beta subunit (COG0055; EC 7.1.2.2): CYCME_RS12285 (WP_015007006.1, 460 aa)
  ATP + H2O + 4 H(+)(in) = ADP + phosphate + 5 H(+)(out)
- AtpG, FoF1-type ATP synthase, gamma subunit (COG0224; EC 7.1.2.2): CYCME_RS12290 (WP_015007007.1, 287 aa)
  ATP + H2O + 4 H(+)(in) = ADP + phosphate + 5 H(+)(out)
- AtpH, FoF1-type ATP synthase, delta subunit (COG0712; EC 7.1.2.2): CYCME_RS12300 (WP_020933210.1, 177 aa)
  ATP + H2O + 4 H(+)(in) = ADP + phosphate + 5 H(+)(out)
- AtpC, FoF1-type ATP synthase, epsilon subunit (COG0355; EC 7.1.2.2): CYCME_RS12280 (WP_015007005.1, 138 aa)
  ATP + H2O + 4 H(+)(in) = ADP + phosphate + 5 H(+)(out)
- AtpB, FoF1-type ATP synthase, membrane subunit a (COG0356; EC 7.1.2.2): CYCME_RS12315 (WP_015007012.1, 274 aa)
  ATP + H2O + 4 H(+)(in) = ADP + phosphate + 5 H(+)(out)
- AtpF, FoF1-type ATP synthase, membrane subunit b or b' (COG0711; EC 7.1.2.2): CYCME_RS12305 (WP_015007010.1, 159 aa)
  ATP + H2O + 4 H(+)(in) = ADP + phosphate + 5 H(+)(out)
- AtpE, FoF1-type ATP synthase, membrane subunit c/Archaeal/vacuolar-type H+-ATPase, subunit K (COG0636; EC 7.1.2.2): CYCME_RS12310 (WP_015007011.1, 78 aa)
  ATP + H2O + 4 H(+)(in) = ADP + phosphate + 5 H(+)(out)
Not found in this genome: AtpI (COG3312), AtpZ (COG5336), Atp1 (COG5756), AtpR (COG5757)

Pathway or system: FoF1-type ATP synthase.
